One subsystem of AGORA2 Anaerococcus vaginalis ATCC 51170, a genome-scale metabolic model of Anaerococcus vaginalis ATCC 51170, version 2.01: 5 reactions and 6 genes.

1. choline dehydrogenase, EC 1.1.1.-, 1.1.1.1
   Choline + NAD+ -> betaine aldehyde + H+ + NADH  (cytosol)
   Genes: g.2788.peg.1142 or g.2788.peg.1144
   Rhea 33054; KEGG R08557; MetaNetX MNXR96697

2. glycine cleavage complex, EC 2.1.2.10
   S-Aminomethyldihydrolipoylprotein + 5,6,7,8-Tetrahydrofolate -> Dihydrolipolprotein + 5,10-Methylenetetrahydrofolate + Ammonium  (cytosol)
   Genes: g.2788.peg.365
   MetaNetX MNXR82977

3. Phosphoserine Phosphatase (L-Serine), EC 3.1.3.3
   H2O + O-Phospho-L-serine -> phosphate + L-serine  (cytosol)
   Genes: 655811.4.76_4.peg
   Rhea 21211; KEGG R00582; MetaNetX MNXR103260

4. Threonine aldolase
   L-threonine -> Acetaldehyde + Glycine  (cytosol)
   Genes: 655811.4.1052.peg

5. L-Threonine Deaminase, EC 4.3.1.19
   L-threonine -> 2-Oxobutanoate + Ammonium  (cytosol)
   Genes: 655811.4.741_2.peg
   KEGG R00996; MetaNetX MNXR104714

Subsystem: Glycine, serine, alanine, and threonine metabolism